# Cell wall organisation > pectin > rhamnogalacturonan II > biosynthesis > 2-keto-3-deoxymanno-octulosonic acid (KDO) biosynthesis > CMP-KDO synthetase

Organism: Medicago truncatula
Source: MapMan bin assignment (PLAZA 5.0)

Genes assigned to this bin (1):
- Medtr1g057850

Identifier: 21.3.3.1.2.3
Parent bin: Cell wall organisation > pectin > rhamnogalacturonan II > biosynthesis > 2-keto-3-deoxymanno-octulosonic acid (KDO) biosynthesis
